A KEGG organism pathway
Organism: Vibrio anguillarum NB10 (Prokaryotes > Bacteria > other Gammaproteobacteria > Vibrio)
Derived from the reference map by orthology, which does not show that the pathway is active here.

[Interactions and regulation (reference wiring, genes placed by orthology)]
  vanS is linked to the complex of vanQ + vanP via AI-2.
  The complex of vanQ + vanP activates vanU by phosphorylation.
  vanU activates vanO by phosphorylation.
  vanO induces expression of qrr1 [qrr] group (qrr1 [qrr], qrr4 [qrr], qrr3 [qrr], qrr2 [qrr]).
  qrr1 [qrr] group induces expression of aphA.
  qrr1 [qrr] group represses expression of vanT.
  qrr1 [qrr] group binds hfq.
  aphA represses expression of vanT.
  vanT induces expression of vanR.
  vanM is linked to vanN via N-(3-Hydroxybutanoyl)-L-homoserine lactone.
  vanN activates vanU by phosphorylation.
  cqsA is linked to cqsS via CAI-1.
  cqsS activates vanU by phosphorylation.
  vanI is linked to vanR via N-Acyl-L-homoserine lactone.
  vanR induces expression of vanI and vanR.
  qseC? activates VANGNB10_cI1786c [qseB] by phosphorylation.
  VANGNB10_cI1786c [qseB] represses expression of uhpB and uhpA.
  vanS is linked to R-THMF (relation type not given).
  uhpB activates uhpA by phosphorylation.
  crp induces expression of VANGNB10_cI0257c [zur].

[Genes]
  vanS (VANGNB10_cI0460): S-ribosylhomocysteine lyase (AI-2 synthase) [K07173; EC 4.4.1.21]
  vanP (VANGNB10_cII0699c): Autoinducer-2 binding periplasmic protein, VanP [K10910]
  vanQ (VANGNB10_cII0698c): Autoinducer 2 sensor kinase/phosphatase [K10909; EC 2.7.13.3, 3.1.3.-]
  vanM (VANGNB10_cII0822): Acyl-homoserine-lactone synthase vanM [K13062; EC 2.3.1.184]
  vanN (VANGNB10_cII0823): sensor protein [K15850; EC 2.7.13.3, 3.1.3.-]
  cqsA (VANGNB10_cII0270c): Aminotransferase, class I/classII (CqsA) [K10915; EC 2.3.-.-]
  cqsS (VANGNB10_cII0269): CAI-1 autoinducer sensor kinase/phosphatase CqsS (cholerae quorum-sensing sensor) [K10916; EC 2.7.13.3, 3.1.3.-]
  vanU (VANGNB10_cI0901): phosphorelay protein LuxU [K10911]
  vanO (VANGNB10_cI0900): Respons regulator protein, VanO (LuxO) [K10912]
  qrr1: Regulatory sRNA gene, qrr1 [K15851]
  qrr4: Bacterial regulatory sRNA gene, qrr4: Quorum regulatory RNA; a non-coding RNA that is thought to be involved in the regulation of quorum sensing (QS) in Vibrio species. [K15851]
  qrr3: Bacterial regulatory sRNA gene, qrr3: Quorum regulatory RNA; a non-coding RNA that is thought to be involved in the regulation of quorum sensing (QS) in Vibrio species. [K15851]
  qrr2: Bacterial regulatory sRNA gene, qrr2: Quorum regulatory RNA; a non-coding RNA that is thought to be involved in the regulation of quorum sensing (QS) in Vibrio species. [K15851]
  hfq (VANGNB10_cI0230): protein Hfq (RNA chaperone) [K03666]
  vanT (VANGNB10_cI0484c): vanT (HTH tetR-type DNA-binding domain) [K10913]
  aphA (VANGNB10_cI2400): putative uncharacterized protein apha [K10917]
  vanI (VANGNB10_cII0862c): acyl-homoserine-lactone synthase [K22954; EC 2.3.1.184]
  vanR (VANGNB10_cII0861): Transcriptional activator protein VanR [K15852]
  trpE (VANGNB10_cI1025c): anthranilate synthase component 1 [K01657; EC 4.1.3.27]
  trpGD (VANGNB10_cI1024c): Glutamine amidotransferase type-1 (part of anthranilate synthase component II) [K01658; EC 4.1.3.27]
  VANGNB10_cI2505c: Putative rhamnosyl transferase [K12990; EC 2.4.1.-]
  dahP (VANGNB10_67p015c): 3-deoxy-d-arabino-heptulosonate-7-phosphate synthase [K01626; EC 2.5.1.54]
  aroF (VANGNB10_cI0621): phospho-2-dehydro-3-deoxyheptonate aldolase,Tyr-sensitive [K01626; EC 2.5.1.54]
  aroH-2 (VANGNB10_cI1245c): DHAP synthase, class 1 [K01626; EC 2.5.1.54]
  aroH-1 (VANGNB10_cI0897c): DHAP synthase, class 1 [K01626; EC 2.5.1.54]
  aroG (VANGNB10_cII0887c): phospho-2-dehydro-3-deoxyheptonate aldolase (DAHP synthetase) phenylalanine repressible [K01626; EC 2.5.1.54]
  qseC? (VANGNB10_cI1785c): Sensor protein qseC [K07645; EC 2.7.13.3]
  VANGNB10_cI1786c: DNA-binding response regulator [K07666]
  uhpB (VANGNB10_cI1293): putative sensor histidine protein kinase UhpB [K20263; EC 2.7.13.3]
  uhpA (VANGNB10_cI1292): Transcriptional regulator UhpA [K20264]
  VANGNB10_cII0052c: putative exported protein [K02055]
  VANGNB10_cII0049c: binding-protein-dependent transport system, inner membrane component [K02053]
  VANGNB10_cII0050c: Binding-protein-dependent transport system, inner membrane component [K02054]
  VANGNB10_cII0048c: ABC transport system, ATP-binding protein [K02052]
  VANGNB10_cII0177: Haemolysin-type calcium-binding repeat containing protein [K20276]
  fadD (VANGNB10_cI0949): long-chain-fatty-acid-CoA ligase (fragment) [K01897; EC 6.2.1.3]
  VANGNB10_cI2243c: Putative long-chain-fatty-acid-CoA ligase [K01897; EC 6.2.1.3]
  VANGNB10_cI1790c: Putative long-chain-fatty-acid-CoA ligase [K01897; EC 6.2.1.3]
  VANGNB10_cI2119: Putative AMP-binding acetyl-CoA synthetase [K01897; EC 6.2.1.3]
  crp (VANGNB10_cI2365): cyclic AMP receptor protein [K10914]
  VANGNB10_cI0257c: Ferric-uptake regulation protein [K09823]
  ribA (VANGNB10_cI1428c): GTP cyclohydrolase-2 [K01497; EC 3.5.4.25]
  ribD (VANGNB10_cI2057c): Pyrimidine deaminase/pyrimidine reductase (Riboflavin biosynthesis protein RibD) [K11752; EC 3.5.4.26, 1.1.1.193]
  oppA (VANGNB10_cI1747c): Oligopeptide ABC transporter, periplasmic oligopeptide-binding protein [K15580]
  oppB (VANGNB10_cI1746c): Oligopeptide ABC transporter, permease protein [K15581]
  oppC (VANGNB10_cI1745c): Oligopeptide ABC transporter, permease protein [K15582]
  oppD (VANGNB10_cI1744c): Oligopeptide transport ATP-binding protein D [K15583]
  oppF (VANGNB10_cI1743c): Oligopeptide transport ATP-binding protein F [K10823]
  VANGNB10_cI2633c: transport protein, extracellular solute-binding protein [K02035]
  VANGNB10_cI0520c: peptide ABC transporter, periplasmic peptide-binding protein [K02035]
  VANGNB10_cI2632c: binding-protein-dependent transport system, inner membrane component [K02033]
  VANGNB10_cI0519c: peptide ABC transporter, permease protein [K02033]
  VANGNB10_cI2631c: Peptide ABC transporter, permease protein [K02034]
  VANGNB10_cI0518c: peptide ABC transporter, permease protein [K02034]
  VANGNB10_cI0517c: peptide ABC transporter, ATP-binding protein [K02031]
  VANGNB10_cI2634c: Peptide abc transporter, ATP-binding protein [K02031, K02032]
  VANGNB10_cI0516c: peptide ABC transporter, ATP-binding protein [K02032]
  oxaA? (VANGNB10_cI0003c): probable inner membrane protein oxaA [K03217]
  secE (VANGNB10_cI0204): preprotein translocase SecE subunit [K03073]
  secG (VANGNB10_cI0539): protein-export membrane protein SecG (preprotein translocase band subunit) [K03075]
  secY (VANGNB10_cI2330c): preprotein translocase SecY subunit [K03076]
  VANGNB10_cI0657: putative membrane subunit of preprotein translocase [K03210]
  VANGNB10_cI2162c: protein translocase subunit SecA [K03070; EC 7.4.2.8]
  ftsY (VANGNB10_cI0101): Cell division protein FtsY (Signal recognition particle-docking protein FtsY) [K03110]
  secB (VANGNB10_cI2403c): Protein-export protein SecB [K03071]
  ffh (VANGNB10_cI0463): signal recognition particle protein [K03106; EC 3.6.5.4]

[Compounds on the reference map, across all species]
Oxygen; Orthophosphate; Sulfate; Succinate semialdehyde; 4-Aminobutanoate; L-Noradrenaline; L-Adrenaline; L-Fucose; N-Butyryl-L-homoserine lactone; N-(3-Oxooctanoyl)homoserine lactone; N-Heptanoylhomoserine lactone; N-(3-Hydroxy-7-cis-tetradecenoyl)homoserine lactone; 2-Heptyl-3-hydroxy-quinolone; AI-2; 3',5'-Cyclic diGMP; CAI-1; N-Acyl-L-homoserine lactone; cis-11-Methyl-2-dodecenoic acid; 2-Heptyl-4(1H)-quinolone; N-(4-Coumaroyl)-L-homoserine lactone; (4S)-4-Hydroxy-5-phosphooxypentane-2,3-dione; N-(3-Hydroxybutanoyl)-L-homoserine lactone; N-Hexanoyl-L-homoserine lactone; N-(3-Oxohexanoyl)-L-homoserine lactone; N-Octanoyl-L-homoserine lactone; N-3-Hydroxyoctanoyl-L-homoserine lactone; N-3-Oxo-dodecanoyl-L-homoserine lactone; cis-2-Dodecenoic acid; AIP-1; CSP; CSP; Blp; SHP2; SHP3; cCF10; iCF10; cAD1; iAD1; ComX pheromone; PhrA pentapeptide; PhrC pentapeptide; PhrE pentapeptide; PhrF pentapeptide; PhrG pentapeptide; PhrH pentapeptide; PhrK pentapeptide; NprX peptide; PapR peptide; AIP-2; AIP-3; AIP-4; AgrD peptide; AgrD1 peptide; GBAP; R-THMF

This pathway is Quorum sensing - Vibrio anguillarum NB10.
KEGG pathway vau02024
Class: Cellular Processes > Cellular community - prokaryotes

Quorum sensing (QS) is a regulatory system that allows bacteria to share information about cell density and adjust gene expression accordingly. All QS bacteria produce and release chemical signal molecules called autoinducers (AIs) that increase in concentration as a function of cell density. The most commonly studied AIs belong to one of the following three categories: acylated homoserine lactones, also referred to as AI-1, used by Gram-negative bacteria; peptide signals, used by Gram-positive bacteria; and AI-2, used by both Gram-negative and Gram-positive bacteria. QS can be divided into at least 4 steps: production of AIs by the bacterial cell; release of AIs, either actively or passively, into the surrounding environment; recognition of AIs by specific receptors; and leading to changes in gene regulation once they exceed a threshold concentration. The processes controlled by QS include virulence, competence, conjugation, antibiotic production, motility, sporulation, and biofilm formation.

[Related pathways]
  Flagellar assembly
